Pantothenate/CoA biosynthesis in Hydrogenobaculum sp. 3684

Genome GCF_000213785.1 (Aquificota); 6 of 13 orthologous groups present.

- PanB, Ketopantoate hydroxymethyltransferase (COG0413; EC 2.1.2.11): HYD3684_RS00130 (WP_015471329.1, 265 aa)
  (6R)-5,10-methylene-5,6,7,8-tetrahydrofolate + 3-methyl-2-oxobutanoate + H2O = 2-dehydropantoate + (6S)-5,6,7,8-tetrahydrofolate
- PanD, Aspartate 1-decarboxylase (COG0853; EC 4.1.1.11): HYD3684_RS03845 (WP_015419376.1, 125 aa)
  L-aspartate + H(+) = beta-alanine + CO2
- PanC, Pantothenate synthetase (pantoate--beta-alanine ligase, AMP-forming) (COG0414; EC 6.3.2.1): HYD3684_RS04120 (WP_041112976.1, 276 aa)
  (R)-pantoate + beta-alanine + ATP = (R)-pantothenate + AMP + diphosphate + H(+)
- CoaBC, Phosphopantothenoylcysteine synthetase (COG0452; EC 4.1.1.36;EC 6.3.2.5): HYD3684_RS07565 (WP_015420068.1, 373 aa)
  N-[(R)-4-phosphopantothenoyl]-L-cysteine + H(+) = (R)-4'-phosphopantetheine + CO2; (R)-4'-phosphopantothenate + L-cysteine + CTP = N-[(R)-4-phosphopantothenoyl]-L-cysteine + CMP + diphosphate + H(+)
- CoaD, Phosphopantetheine adenylyltransferase (COG0669; EC 2.7.7.3): HYD3684_RS01555 (WP_015418934.1, 157 aa)
  (R)-4'-phosphopantetheine + ATP + H(+) = 3'-dephospho-CoA + diphosphate
- CoaE, Dephospho-CoA kinase (COG0237; EC 2.7.1.24): HYD3684_RS03380 (WP_015419291.1, 297 aa)
  3'-dephospho-CoA + ATP = ADP + CoA + H(+)
Not found in this genome: PanE (COG1893), GadA (COG0076), aPPS (COG1701), CoaA (COG1072), PanK (COG5146), PoK (COG1829), CAB4 (COG1019)
